# Glutathione metabolism - Rhizobium laguerreae
KEGG pathway rlw00480
Organism: Rhizobium laguerreae (Prokaryotes > Bacteria > Alphaproteobacteria > Rhizobium)
The steps and any description are KEGG's general ones. This genome's genes are matched to them by orthology.
Class: Metabolism > Metabolism of other amino acids

Glutathione biosynthesis, glutamate => glutathione (module M00118, complete in this genome):
(1) L-Glutamate => gamma-L-Glutamyl-L-cysteine. ATP + L-Glutamate + L-Cysteine <=> ADP + Orthophosphate + gamma-L-Glutamyl-L-cysteine (R00894, EC 6.3.2.2). Catalysed by glutamate---cysteine ligase: RlegWSM1455_02260.
(2) gamma-L-Glutamyl-L-cysteine => Glutathione. ATP + gamma-L-Glutamyl-L-cysteine + Glycine <=> ADP + Orthophosphate + Glutathione (R00497, EC 6.3.2.3). Catalysed by glutathione synthase: gshB (RlegWSM1455_23510).

Further reactions:
  5-Oxoproline => L-Glutamate. ATP + 5-Oxoproline + 2 H2O <=> ADP + Orthophosphate + L-Glutamate (R00251, EC 3.5.2.9). Catalysed by 5-oxoprolinase (ATP-hydrolysing) subunit A: RlegWSM1455_25025, RlegWSM1455_34060, RlegWSM1455_10035; 5-oxoprolinase (ATP-hydrolysing) subunit C: RlegWSM1455_34065.
  NADPH + Glutathione disulfide => NADP+ + Glutathione. 2 Glutathione + NADP+ <=> Glutathione disulfide + NADPH + H+ (R00115, EC 1.8.1.7). Catalysed by glutathione reductase (NADPH): gor (RlegWSM1455_11205).
  Glutathione => Glutathione disulfide. Hydrogen peroxide + 2 Glutathione <=> Glutathione disulfide + 2 H2O (R00274, EC 1.11.1.9). Catalysed by glutathione peroxidase: RlegWSM1455_06750.
  Glutathione => Cys-Gly + L-Glutamate. Glutathione + H2O <=> Cys-Gly + L-Glutamate (R00494, EC 3.4.19.13). Catalysed by gamma-glutamyltranspeptidase / glutathione hydrolase: ggt (RlegWSM1455_18115), RlegWSM1455_20610, ggt (RlegWSM1455_25435), RlegWSM1455_33345.
  Cys-Gly => Glycine + L-Cysteine. Cys-Gly + H2O <=> L-Cysteine + Glycine (R00899, EC 3.4.11.1, 3.4.11.2). Catalysed by leucyl aminopeptidase: RlegWSM1455_22765, RlegWSM1455_06110; aminopeptidase N: pepN (RlegWSM1455_05455).
  Glutathione + L-Amino acid => (5-L-Glutamyl)-L-amino acid + Cys-Gly. Glutathione + L-Amino acid <=> Cys-Gly + (5-L-Glutamyl)-L-amino acid (R01262, EC 2.3.2.2). Catalysed by gamma-glutamyltranspeptidase / glutathione hydrolase: ggt, RlegWSM1455_20610, RlegWSM1455_33345.
  RX + Glutathione => R-S-Glutathione. RX + Glutathione <=> Halide + R-S-Glutathione (R03522, EC 2.5.1.18). Catalysed by glutathione S-transferase: RlegWSM1455_20850, RlegWSM1455_23160, RlegWSM1455_23445, RlegWSM1455_23795, RlegWSM1455_30170, RlegWSM1455_30835, RlegWSM1455_33595, RlegWSM1455_04150, RlegWSM1455_04615, RlegWSM1455_04640, gstA (RlegWSM1455_04860), RlegWSM1455_04935, RlegWSM1455_05340, RlegWSM1455_05435, RlegWSM1455_06205, RlegWSM1455_10925, RlegWSM1455_11540, RlegWSM1455_13370.
  R-S-Glutathione => R-S-Cysteinylglycine + L-Glutamate. R-S-Glutathione + H2O <=> R-S-Cysteinylglycine + L-Glutamate (R03916, EC 2.3.2.2). Catalysed by gamma-glutamyltranspeptidase / glutathione hydrolase: ggt, RlegWSM1455_20610, RlegWSM1455_33345.
  R-S-Cysteinylglycine => S-Substituted L-cysteine + Glycine. R-S-Cysteinylglycine + H2O <=> S-Substituted L-cysteine + Glycine (R04951, EC 3.4.11.1, 3.4.11.2). Catalysed by leucyl aminopeptidase: RlegWSM1455_22765, RlegWSM1455_06110; aminopeptidase N: pepN.
  Glutathione <=> Cys-Gly + 5-Oxoproline (R11861, EC 4.3.2.7). Catalysed by glutathione-specific gamma-glutamylcyclotransferase: RlegWSM1455_19535, RlegWSM1455_32975.
  Glutathione => Glutathione disulfide. 2 Glutathione + ROOH <=> Glutathione disulfide + H2O + ROH (R12578, EC 1.11.1.27). Catalysed by glutaredoxin/glutathione-dependent peroxiredoxin: RlegWSM1455_03180.
  NADP+ => NADPH. Isocitrate + NADP+ <=> 2-Oxoglutarate + CO2 + NADPH + H+ (R00267, EC 1.1.1.42). Catalysed by isocitrate dehydrogenase: RlegWSM1455_10915.
  NADP+ => NADPH. 6-Phospho-D-gluconate + NADP+ <=> D-Ribulose 5-phosphate + CO2 + NADPH + H+ (R01528, EC 1.1.1.44). Catalysed by 6-phosphogluconate dehydrogenase: gnd (RlegWSM1455_17840), gndA (RlegWSM1455_11815).
  NADP+ => NADPH. beta-D-Glucose 6-phosphate + NADP+ <=> D-Glucono-1,5-lactone 6-phosphate + NADPH + H+ (R02736, EC 1.1.1.363, 1.1.1.49). Catalysed by glucose-6-phosphate 1-dehydrogenase: zwf (RlegWSM1455_01880), zwf (RlegWSM1455_04810).
  L-Ornithine => Putrescine. L-Ornithine <=> Putrescine + CO2 (R00670, EC 4.1.1.17). Catalysed by ornithine decarboxylase: odc2 (RlegWSM1455_18640).

Modules complete in this genome:
  Glutathione biosynthesis, glutamate => glutathione (M00118)
